Organism: Acidithrix ferrooxidans. Proteins placed by automatic annotation (unreviewed entries).

Sub-pathway: 1-deoxy-D-xylulose 5-phosphate from D-glyceraldehyde 3-phosphate and pyruvate
Step 1 of 1: 1-deoxy-D-xylulose-5-phosphate synthase (EC 2.2.1.7). Genes: dxs (AXFE_21080, A0A0D8HGY7)
  D-glyceraldehyde 3-phosphate + pyruvate + H(+) = 1-deoxy-D-xylulose 5-phosphate + CO2 [RHEA:12605]

Pathway: 1-deoxy-D-xylulose 5-phosphate biosynthesis (metabolic intermediate biosynthesis) in Acidithrix ferrooxidans.
